AGORA2 Staphylococcus haemolyticus R1P1: Reactions with no subsystem
Organism: Staphylococcus haemolyticus R1P1
15 reactions and 28 genes.

1. ATP synthase (four protons for one ATP), EC 3.6.3.14
   ADP [cytosol] + 4 H+ [extracellular space] + phosphate [cytosol] → ATP [cytosol] + H2O [cytosol] + 3 H+ [cytosol]
   Genes: O5S_RS0108630 and unknown genes and O5S_RS0108625 and unknown gene and O5S_RS0108635 and unknown gene and O5S_RS0108640 and (EQ029_RS04120 or O5S_RS0108620)

2. cytochrome oxidase bd (ubiquinol-8: 2 protons), EC 1.10.3.14
   2 H+ [cytosol] + 0.5 O2 [cytosol] + Ubiquinol-8 [cytosol] → H2O [cytosol] + 2 H+ [extracellular space] + Ubiquinone-8 [cytosol]
   Genes: 1134914.3.498.peg or 1134914.3.499_17.peg

3. Fe2 NAD oxidoreductase
   2 Fe2+ + H+ + NAD+ ⇌ 2 Fe3+ + NADH  (cytosol)
   Genes: O5S_RS0108810

4. bio1
   0.0079397 10-Formyltetrahydrofolate + 0.0079397 2-Demethylmenaquinone 8 + 0.0079397 5-Methyltetrahydrofolate + 0.0079397 acyl carrier protein + 0.0018061 Peptidoglycan polymer (n subunits) + 0.0079397 Adenosylcobalamin + 0.0018061 Anteisoheptadecanoyllipoteichoic acid (n=24), linked, unsubstituted + 0.0018061 Anteisoheptadecanoyllipoteichoic acid (n=24), linked, N-acetyl-D-glucosamine + 0.0018061 Anteisoheptadecanoyllipoteichoic acid (n=24), linked, D-alanine substituted + 0.0018061 Anteisoheptadecanoyllipoteichoic acid (n=24), linked, glucose substituted + 0.26756 L-alanine + 0.0079397 S-Adenosyl-L-methionine + 0.1934 L-arginine + 0.14833 L-asparagine + 0.14833 L-aspartate + 41.2914 ATP + 0.0079397 calcium(2+) + 0.0079397 Chloride + 0.0085871 cardiolipin (tetraoctadecanoyl, n-C18:0) + 0.0085871 cardiolipin (14-methyl-hexadecanoyl, anteiso-C17) + 0.0085871 cardiolipin (15-methyl-hexadecanoyl, iso-C17) + 0.0079397 CoA + 0.0079397 Co2+ + 0.026124 CTP + 0.0079397 Cu2+ + 0.056954 L-cysteine + 0.018089 dATP + 0.0087892 dCTP + 0.0087892 dGTP + DNA replication + 0.018089 dTTP + 0.0079397 FAD + 0.0079397 Fe2+ + 0.0079397 Fe3+ + 0.261 L-glutamine + 0.261 L-glutamate + 0.40933 Glycine + 0.0018061 glycerol teichoic acid (n=45), linked, unsubstituted + 0.0018061 glycerol teichoic acid (n=45), linked, D-ala substituted + 0.0018061 glycerol teichoic acid (n=45), linked, glucose substituted + 0.0079397 Reduced glutathione + 0.042403 GTP + 41.257 H+ + 0.081948 L-histidine + 0.0018061 Isoheptadecanoyllipoteichoic acid (n=24), linked, unsubstituted + 0.0018061 Isoheptadecanoyllipoteichoic acid (n=24), linked, N-acetyl-D-glucosamine + 0.0018061 Isoheptadecanoyllipoteichoic acid (n=24), linked, D-alanine substituted + 0.0018061 Isoheptadecanoyllipoteichoic acid (n=24), linked, glucose substituted + 0.27043 L-isoleucine + 0.0079397 potassium + 0.34746 L-leucine + 0.3237 L-lysine + 0.1135 L-methionine + 0.0079397 magnesium + 0.0079397 Mn2+ + 0.0079397 Menaquinone 8 + 0.0079397 NAD+ + 0.0079397 NADP+ + 0.0085871 phosphatidylethanolamine (dioctadecanoyl, n-C18:0) + 0.0085871 Phosphatidylethanolamine (14-methyl-hexadecanoyl, anteiso-C17) + 0.0085871 Phosphatidylethanolamine (15-methyl-hexadecanoyl, iso-C17) + 0.0085871 Phosphatidylglycerol (dioctadecanoyl, n-C18:0) + 0.0085871 Phosphatidylglycerol (14-methyl-hexadecanoyl, anteiso-C17) + 0.0085871 Phosphatidylglycerol (15-methyl-hexadecanoyl, iso-C17) + 0.17619 L-phenylalanine + 0.0079397 Protoheme + 0.16103 L-proline + Protein biosynthesis + 0.0079397 Putrescine + 0.0079397 Pyridoxal 5-phosphate + 0.0079397 Ubiquinone-8 + 0.0079397 Riboflavin + RNA transcription + 0.21675 L-serine + 0.0079397 Siroheme + 0.0079397 sulfate + 0.0079397 Spermidine + 0.0018061 Stearoyllipoteichoic acid (n=24), linked, unsubstituted + 0.0018061 Stearoyllipoteichoic acid (n=24), linked, N-acetyl-D-glucosamine + 0.0018061 Stearoyllipoteichoic acid (n=24), linked, D-alanine substituted + 0.0018061 Stearoyllipoteichoic acid (n=24), linked, glucose substituted + 0.0018061 minor teichoic acid (acetylgalactosamine glucose phosphate, n=30) + 0.0079397 5,6,7,8-Tetrahydrofolate + 0.0079397 Thiamine diphosphate + 0.18684 L-threonine + 0.054496 L-tryptophan + 0.11104 L-tyrosine + 0.0018061 Undecaprenyl diphosphate + 0.028225 UTP + 0.30772 L-valine + 0.0079397 Zinc → 0.0072242 Peptidoglycan polymer (n-1 subunits) + 41.257 ADP + 0.0079397 apoprotein + Produced biomass + 0.0079397 Cobinamide + 0.0079397 5,6-Dimethylbenzimidazole + 45.354 H2O + 41.2491 phosphate + 0.1849 Diphosphate  (cytosol)

5. flavin reductase (NAD), EC 1.5.1.36, 1.5.1.41
   H+ + NADH + Riboflavin → NAD+ + Reduced riboflavin  (cytosol)
   Genes: O5S_RS0110330

6. ferredoxin oxidoreductase, EC 1.18.1.2
   Reduced ferredoxin + NADP+ ⇌ Oxidized ferredoxin + H+ + NADPH  (cytosol)
   Genes: EQ029_RS02885

7. hydrogenase (ubiquinone-8: 2 protons), EC 1.12.99.6
   Hydrogen [cytosol] + 2 H+ [cytosol] + Ubiquinone-8 [cytosol] → 2 H+ [extracellular space] + Ubiquinol-8 [cytosol]
   Genes: unknown genes and (O5S_RS0102510 or EQ029_RS08770) and unknown genes

8. NADH dehydrogenase (ubiquinone-8 ), EC 1.6.5.3
   H+ + NADH + Ubiquinone-8 → NAD+ + Ubiquinol-8  (cytosol)
   Genes: (WP_011276280.1 or WP_011276277.1 or O5S_RS0108050 or O5S_RS0108065) or O5S_RS0108445

9. NADH dehydrogenase (demethylmenaquinone-8 & 0 protons), EC 1.6.5.3
   2-Demethylmenaquinone 8 + H+ + NADH → 2-Demethylmenaquinol 8 + NAD+  (cytosol)
   Genes: (WP_011276280.1 or O5S_RS0108050 or WP_011276277.1 or O5S_RS0108065) or O5S_RS0108445

10. Nitrate reductase (Ubiquinol-8), EC 1.7.99.4
   2 H+ [cytosol] + Nitrate [cytosol] + Ubiquinol-8 [cytosol] → H2O [cytosol] + 2 H+ [extracellular space] + Nitrite [cytosol] + Ubiquinone-8 [cytosol]
   Genes: 1134914.3.529_3.peg or 1134914.3.530_4.peg or 1134914.3.531_2.peg or 1134914.3.532_1.peg

11. sn-glycerol 3-phosphate:quinone oxidoreductase
   Glycerol 3-phosphate + Chinone ⇌ Dihydroxyacetone phosphate + Hydroquinone  (cytosol)
   Genes: WP_016930676.1 or WP_016931258.1

12. Cytochrome oxidase, proton pump (Menaquinol), EC 1.10.3.12
   4 H+ [cytosol] + Menaquinol 8 [cytosol] + 0.5 O2 [cytosol] → H2O [cytosol] + 4 H+ [extracellular space] + Menaquinone 8 [cytosol]
   Genes: 1134914.3.2198_12.peg or 1134914.3.2199_11.peg or 1134914.3.2200_9.peg or 1134914.3.2201_10.peg

13. NADH dehydrogenase (menaquinone-8 & 0 protons), EC 1.6.5.3
   H+ + Menaquinone 8 + NADH → Menaquinol 8 + NAD+  (cytosol)
   Genes: (WP_011276280.1 or WP_011276277.1 or O5S_RS0108050 or O5S_RS0108065) or O5S_RS0108445

14. cytochrome oxidase bd (menaquinol-8: 2 protons), EC 1.10.3.12
   2 H+ [cytosol] + Menaquinol 8 [cytosol] + 0.5 O2 [cytosol] → H2O [cytosol] + 2 H+ [extracellular space] + Menaquinone 8 [cytosol]
   Genes: 1134914.3.498.peg or 1134914.3.499_17.peg

15. Nitrate reductase (Menaquinol-8), EC 1.7.99.4
   2 H+ [cytosol] + Menaquinol 8 [cytosol] + Nitrate [cytosol] → H2O [cytosol] + 2 H+ [extracellular space] + Menaquinone 8 [cytosol] + Nitrite [cytosol]
   Genes: 1134914.3.529_3.peg or 1134914.3.530_4.peg or 1134914.3.531_2.peg or 1134914.3.532_1.peg